Organism: Lonicera japonica
Source: MapMan bin assignment (PLAZA 5.0)

Genes assigned to this bin (1):
- Lj5C241T2

MapMan bin: Lipid metabolism > fatty acid biosynthesis > plastidial fatty acid synthase (ptFAS) system > hydroxyacyl-ACP dehydratase (ptHD)
Identifier: 5.1.4.3
Parent bin: Lipid metabolism > fatty acid biosynthesis > plastidial fatty acid synthase (ptFAS) system
